Flp/Tad pili in Bacillus anthracis Ames

Genome GCF_000007845.1 (Bacilli); 1 of 12 orthologous groups present.

- TadD, Flp/Tad pilus assembly pilotin TadD, contains TPR repeats (COG5010): BA_RS15180 (WP_000029671.1, 426 aa), BA_RS25420 (WP_000517728.1, 503 aa)
Not found in this genome: CpaA (COG4960), CpaB (COG3745), CpaC (COG4964), CpaE (COG4963), CpaF (COG4962), Flp (COG3847), RcpB (COG6008), TadB (COG4965), TadC (COG2064), TadE (COG4961), TadF (COG6007)
